Flagellar assembly - Acinetobacter guillouiae
KEGG pathway agu02040
Organism: Acinetobacter guillouiae (Prokaryotes > Bacteria > other Gammaproteobacteria > Acinetobacter)
Genes are placed on KEGG's reference pathway by orthology. The organism may not use every step.
Class: Cellular Processes > Cell motility

[Genes]
  rpoD (AS4_10210): RNA polymerase primary sigma factor [K03086]
  rpoN (AS4_35780): RNA polymerase sigma-54 factor [K03092]
